GMP biosynthesis in Caldicellulosiruptor hydrothermalis 108

Class: Purine metabolism. Proteins placed by automatic annotation (unreviewed entries).

Sub-pathway: GMP from XMP (L-Gln route)
Step 1 of 1: GMP synthase (glutamine-hydrolyzing) (EC 6.3.5.2). Genes: guaA (Calhy_1304, E4QA51)
  XMP + L-glutamine + ATP + H2O = GMP + L-glutamate + AMP + diphosphate + 2 H(+) [RHEA:11680]
